MapMan bin: Carbohydrate metabolism > sucrose metabolism > regulation of sucrose/starch partitioning > bifunctional 6-phosphofructo-2-kinase and fructose-2,6-bisphosphatase
Species: Beta vulgaris
Database: MapMan bin assignment (PLAZA 5.0)
Identifier: 3.1.5.1
Parent bin: Carbohydrate metabolism > sucrose metabolism > regulation of sucrose/starch partitioning

Genes assigned to this bin (1):
- EL10Ac9g22391
